Organism: Eutrema salsugineum
Source: PlantRegMap
Method: promoter motif matches that lie in conserved elements or pass the FunTFBS conservation filter

Targets with a functional binding site (FunTFBS) (6):
Thhalv10016719m.g, Thhalv10025224m.g, Thhalv10006254m.g, Thhalv10020532m.g, Thhalv10021097m.g, Thhalv10010411m.g

Targets with a motif in a conserved element (34):
Thhalv10020453m.g Thhalv10021627m.g Thhalv10023720m.g Thhalv10014140m.g Thhalv10001779m.g Thhalv10028070m.g Thhalv10013724m.g Thhalv10024872m.g Thhalv10023519m.g Thhalv10023479m.g Thhalv10011116m.g Thhalv10017546m.g Thhalv10014990m.g Thhalv10010348m.g Thhalv10010915m.g Thhalv10013726m.g Thhalv10014945m.g Thhalv10014337m.g Thhalv10020495m.g Thhalv10009335m.g Thhalv10015207m.g Thhalv10005412m.g Thhalv10000832m.g Thhalv10017635m.g Thhalv10025811m.g
Thhalv10021595m.g Thhalv10009909m.g Thhalv10022709m.g Thhalv10017290m.g Thhalv10021600m.g Thhalv10004174m.g Thhalv10013817m.g Thhalv10002543m.g Thhalv10011361m.g

Regulon: Thhalv10014524m.g targets
